# Enzyme classification > EC_6 ligases > EC_6.3 ligase forming carbon-nitrogen bond

Organism: Chenopodium quinoa
Source: MapMan bin assignment (MapMan store resource 546)

Genes assigned to this bin (2):
- aur62024401-ra
- aur62040382-ra

Identifier: 50.6.3
Parent bin: Enzyme classification > EC_6 ligases
